Organism: Botryosphaeria dothidea. Proteins placed by automatic annotation (unreviewed entries).

Sub-pathway: dUMP from dCTP (dUTP route)
Step 2 of 2: dUTP diphosphatase (EC 3.6.1.23). Genes: GTA08_BOTSDO02395 (A0A8H4IZ23)
  dUTP + H2O = dUMP + diphosphate + H(+) [RHEA:10248]

Pathway: dUMP biosynthesis (pyrimidine metabolism) in Botryosphaeria dothidea.
